Ribosome - Alloalcanivorax dieselolei
KEGG pathway adi03010
Organism: Alloalcanivorax dieselolei (Prokaryotes > Bacteria > other Gammaproteobacteria > Alloalcanivorax)
Projected from a reference pathway through KEGG orthologs, so not all of it need apply to this organism.
Class: Genetic Information Processing > Translation

## Genes
  B5T_r003: 16S ribosomal RNA [K01977]
  B5T_r006: 16S ribosomal RNA [K01977]
  B5T_r002: 23S ribosomal RNA [K01980]
  B5T_r005: 23S ribosomal RNA [K01980]
  B5T_r001: 5S ribosomal RNA [K01985]
  B5T_r004: 5S ribosomal RNA [K01985]
  rpsA (B5T_02974): 30S ribosomal protein S1 [K02945]
  rpsB (B5T_01921): 30S ribosomal protein S2 [K02967]
  rpsC (B5T_03789): 30S ribosomal protein S3 [K02982]
  rpsD (B5T_03771): 30S ribosomal protein S4 [K02986]
  rpsE (B5T_03778): 30S ribosomal protein S5 [K02988]
  rpsF (B5T_00790): 30S ribosomal protein S6 [K02990]
  rpsG (B5T_03799): 30S ribosomal protein S7 [K02992]
  rpsH (B5T_03781): 30S ribosomal protein S8 [K02994]
  rpsI (B5T_03520): 30S ribosomal protein S9 [K02996]
  rpsJ (B5T_03796): 30S ribosomal protein S10 [K02946]
  rpsK (B5T_03772): 30S ribosomal protein S11 [K02948]
  rpsL (B5T_03800): 30S ribosomal protein S12 [K02950]
  rpsM (B5T_03773): 30S ribosomal protein S13 [K02952]
  rpsN (B5T_03782): 30S ribosomal protein S14 [K02954]
  rpsO (B5T_03855): 30S ribosomal protein S15 [K02956]
  rpsP (B5T_01417): 30S ribosomal protein S16 [K02959]
  rpsQ (B5T_03786): 30S ribosomal protein S17 [K02961]
  rpsR (B5T_00792): 30S ribosomal protein S18 [K02963]
  rpsS (B5T_03791): 30S ribosomal protein S19 [K02965]
  rpsT (B5T_03725): 30S ribosomal protein S20 [K02968]
  rpsU (B5T_00964): 30S ribosomal protein S21 [K02970]
  rplA (B5T_03805): 50S ribosomal protein L1 [K02863]
  rplB (B5T_03792): 50S ribosomal protein L2 [K02886]
  rplC (B5T_03795): 50S ribosomal protein L3 [K02906]
  rplD (B5T_03794): 50S ribosomal protein L4 [K02926]
  rplE (B5T_03783): 50S ribosomal protein L5 [K02931]
  rplF (B5T_03780): 50S ribosomal protein L6 [K02933]
  rplI (B5T_00793): 50S ribosomal protein L9 [K02939]
  rplJ (B5T_03804): 50S ribosomal protein L10 [K02864]
  rplK (B5T_03806): 50S ribosomal protein L11 [K02867]
  rplL (B5T_03803): 50S ribosomal protein L7/L12 [K02935]
  rplM (B5T_03521): 50S ribosomal protein L13 [K02871]
  rplN (B5T_03785): 50S ribosomal protein L14 [K02874]
  rplO (B5T_03776): 50S ribosomal protein L15 [K02876]
  rplP (B5T_03788): 50S ribosomal protein L16 [K02878]
  rplQ (B5T_03769): 50S ribosomal protein L17 [K02879]
  rplR (B5T_03779): 50S ribosomal protein L18 [K02881]
  rplS (B5T_01420): 50S ribosomal protein L19 [K02884]
  rplT (B5T_03201): 50S ribosomal protein L20 [K02887]
  rplU (B5T_03729): 50S ribosomal protein L21 [K02888]
  rplV (B5T_03790): 50S ribosomal protein L22 [K02890]
  rplW (B5T_03793): 50S ribosomal protein L23 [K02892]
  rplX (B5T_03784): 50S ribosomal protein L24 [K02895]
  rplY (B5T_03634): 50S ribosomal protein L25 [K02897]
  rpmA (B5T_03728): 50S ribosomal protein L27 [K02899]
  rpmB (B5T_00191): 50S ribosomal protein L28 [K02902]
  rpmC (B5T_03787): 50S ribosomal protein L29 [K02904]
  rpmD (B5T_03777): 50S ribosomal protein L30 [K02907]
  rpmE (B5T_03987): 50S ribosomal protein L31 [K02909]
  rpmF (B5T_02734): 50S ribosomal protein L32 [K02911]
  rpmG (B5T_00192): 50S ribosomal protein L33 [K02913]
  rpmI (B5T_03202): 50S ribosomal protein L35 [K02916]
  rpmJ (B5T_03774): 50S ribosomal protein L36 [K02919]
